MapMan bin: Lipid metabolism > glycerolipid biosynthesis > phosphatidate > diacylglycerol kinase
Species: Micromonas commoda
Database: MapMan bin assignment (PLAZA 5.0)
Identifier: 5.2.1.4
Parent bin: Lipid metabolism > glycerolipid biosynthesis > phosphatidate

Genes assigned to this bin (4):
- MCO02G158
- MCO11G793
- MCO13G556
- MCO15G358
